Path2Models BMID000000142377: Terpenoid backbone biosynthesis
Organism: Encephalitozoon intestinalis (strain ATCC 50506)
10 reactions and 8 genes.
The model assigns no subsystems; reactions are grouped by the KEGG pathway of their KEGG reaction, so a group may be only a fragment of its pathway. Arrows are two-way because the pipeline did not curate directions.

- H(+) + CoA + (3S)-3-hydroxy-3-methylglutaryl-CoA(5-) ⇌ acetoacetyl-CoA(4-) + H2O + acetyl-CoA(4-) in the intracellular. acetyl-CoA:acetoacetyl-CoA C-acetyltransferase (thioester-hydrolysing, carboxymethyl-forming) (EC 2.3.3.10, 4.1.3.5), encoded by Eint_100450.
- H(+) + (R)-5-phosphonatomevalonate(3-) + ADP ⇌ ATP + (R)-mevalonate in the intracellular. ATP:(R)-mevalonate 5-phosphotransferase (EC 2.7.1.36), encoded by Eint_091800.
- 2 H(+) + (3S)-3-hydroxy-3-methylglutaryl-CoA(5-) + 2 NADPH ⇌ CoA + (R)-mevalonate + 2 NADP(+) in the intracellular. (R)-Mevalonate:NADP+ oxidoreductase (CoA acylating) (EC 1.1.1.34), encoded by Eint_101690.
- 2 H(+) + 2 NADH(2-) + (3S)-3-hydroxy-3-methylglutaryl-CoA(5-) ⇌ CoA + (R)-mevalonate + 2 NAD(+) in the intracellular. (R)-Mevalonate:NAD+ oxidoreductase (CoA-acetylating) (EC 1.1.1.88), encoded by Eint_101690.
- Dimethylallyl diphosphate ⇌ Isopentenyl diphosphate in the intracellular. Isopentenyl-diphosphate delta3-delta2-isomerase (EC 5.3.3.2), encoded by Eint_020150.
- H(+) + CO(2) + ADP + Isopentenyl diphosphate + phosphate ⇌ ATP + (R)-Mevalonate-5-diphosphate in the intracellular. ATP:(R)-5-diphosphomevalonate carboxy-lyase (adding ATP; isopentenyl-diphosphate-forming) (EC 4.1.1.33), encoded by Eint_060410.
- Dimethylallyl diphosphate + Isopentenyl diphosphate ⇌ Geranyl diphosphate + diphosphate(3-) in the intracellular. GPPSYN-RXN (EC 2.5.1.1, 2.5.1.10, 2.5.1.29), encoded by Eint_111710.
- Geranyl diphosphate + Isopentenyl diphosphate ⇌ diphosphate(3-) + Farnesyl diphosphate in the intracellular. Geranyl-diphosphate:isopentenyl-diphosphate geranyltrans-transferase (EC 2.5.1.1, 2.5.1.10, 2.5.1.29), encoded by Eint_111710.
- Farnesyl diphosphate + Isopentenyl diphosphate ⇌ diphosphate(3-) + Dehydrodolichol diphosphate in the intracellular. (2E,6E)-farnesyl-diphosphate:isopentenyl-diphosphate cistransferase (adding 10-55 isopentenyl units) (EC 2.5.1.87), encoded by Eint_091920.
- H2O + S-Farnesyl protein ⇌ a peptide + Protein C-terminal S-farnesyl-L-cysteine in the intracellular. CAAX protease (EC 3.4.22.-, 3.4.24.84), encoded by Eint_021340.